tRNA modification in Algicella marina 9Alg 56

Genome GCF_009931615.1 (Alphaproteobacteria); 33 of 67 orthologous groups present.

- DusA, tRNA-dihydrouridine synthase (COG0042; EC 1.3.1.91): GO499_RS04260 (WP_161861021.1, 329 aa), GO499_RS06125 (WP_161861371.1, 325 aa)
- MiaA, tRNA A37 N6-isopentenylltransferase MiaA (COG0324; EC 2.5.1.75): GO499_RS06080 (WP_161861363.1, 305 aa)
- MiaB, tRNA A37 methylthiotransferase MiaB (COG0621; EC 2.8.4.3): GO499_RS10880 (WP_161863935.1, 453 aa), GO499_RS13760 (WP_161862709.1, 442 aa), GO499_RS16495 (WP_161863208.1, 422 aa)
- TsaB, tRNA A37 threonylcarbamoyladenosine modification protein TsaB (COG1214): GO499_RS12865 (WP_161862557.1, 213 aa)
- TsaC, tRNA A37 threonylcarbamoyladenosine synthetase subunit TsaC/SUA5/YrdC (COG0009; EC 2.7.7.87): GO499_RS00545 (WP_161860346.1, 328 aa)
- TsaD, tRNA A37 threonylcarbamoyltransferase TsaD (COG0533; EC 2.3.1.234): GO499_RS17750 (WP_161863441.1, 358 aa)
- TsaE, tRNA A37 threonylcarbamoyladenosine biosynthesis protein TsaE (COG0802): GO499_RS12805 (WP_161862546.1, 489 aa)
- TrmB, tRNA G46 N7-methylase TrmB (COG0220; EC 2.1.1.33): GO499_RS13795 (WP_161862715.1, 241 aa)
- TrmD, tRNA G37 N-methylase TrmD (COG0336; EC 2.1.1.228): GO499_RS11490 (WP_161862313.1, 280 aa)
- MnmA, tRNA U34 2-thiouridine synthase MnmA/TrmU, contains the PP-loop ATPase domain (COG0482; EC 2.8.1.13): GO499_RS04530 (WP_161861074.1, 384 aa)
- MnmC, tRNA U34 5-methylaminomethyl-2-thiouridine-forming methyltransferase MnmC (COG4121; EC 2.1.1.61): GO499_RS13075 (WP_161862595.1, 229 aa)
- MnmE, tRNA U34 5-carboxymethylaminomethyl modifying GTPase MnmE/TrmE (COG0486): GO499_RS16165 (WP_161863146.1, 434 aa)
- MnmG, tRNA U34 5-carboxymethylaminomethyl modifying enzyme MnmG/GidA (COG0445): GO499_RS16170 (WP_161863147.1, 625 aa)
- PcnB, tRNA nucleotidyltransferase/poly(A) polymerase (COG0617; EC 2.7.7.72): GO499_RS18145 (WP_161863510.1, 386 aa)
- QueA, S-adenosylmethionine:tRNA-ribosyltransferase-isomerase (queuine synthetase) (COG0809; EC 2.4.99.17): GO499_RS05360 (WP_161861227.1, 354 aa)
- QueG, Epoxyqueuosine reductase QueG (queuosine biosynthesis) (COG1600; EC 1.17.99.6): GO499_RS16635 (WP_161864036.1, 332 aa), GO499_RS18620 (WP_161863595.1, 1059 aa)
- SpoU, tRNA G18 (ribose-2'-O)-methylase SpoU (COG0566; EC 2.1.1.34): GO499_RS02480 (WP_161860703.1, 264 aa)
- TadA, tRNA(Arg) A34 adenosine deaminase TadA (COG0590; EC 3.5.4.33): GO499_RS01940 (WP_161860605.1, 151 aa), GO499_RS05620 (WP_161861275.1, 149 aa)
- RluF, tRNA(Tyr)-35 pseudouridylate synthase RluF (COG1187): GO499_RS01945 (WP_161860606.1, 261 aa)
- Tgt, Queuine/archaeosine tRNA-ribosyltransferase (COG0343; EC 2.4.2.29): GO499_RS06845 (WP_161861500.1, 371 aa)
- TilS, tRNA(Ile)-lysidine synthase TilS/MesJ or tRNA-C32 2-thiocytidine synthase TtcA (COG0037; EC 6.3.4.19;EC 2.8.1.-): GO499_RS11900 (WP_161862383.1, 275 aa), GO499_RS19500 (WP_161863758.1, 412 aa)
- Trm4, tRNA-C34 or C48 C5-methylase Trm4/Trm9 (COG0144; EC:2.1.1.229;EC 2.1.1.-): GO499_RS06495 (WP_161861441.1, 391 aa), GO499_RS12650 (WP_284154724.1, 421 aa)
- Trm7, tRNA-C32/G34 (ribose-2'-O)-methylase Trm7 (COG0293; EC 2.1.1.205): GO499_RS07280 (WP_161861576.1, 243 aa)
- TrmA, tRNA/tmRNA/rRNA uracil-C5-methylase, TrmA/RlmC/RlmD family (COG2265; EC 2.1.1.35;EC 2.1.1.189;EC 2.1.1.190): GO499_RS18220 (WP_161863522.1, 398 aa)
- TrmFO, Folate-dependent tRNA-U54 methylase TrmFO/GidA (COG1206; EC 2.1.1.74): GO499_RS04585 (WP_161861084.1, 452 aa)
- TrmJ, tRNA-C32,U32 (ribose-2'-O)-methylase TrmJ or a related methyltransferase (COG0565; EC 2.1.1.200): GO499_RS06450 (WP_161861432.1, 255 aa)
- CmoB, tRNA-U34 carboxymethyltransferase CmoB (COG0500; EC 2.5.1.-): GO499_RS07735 (WP_161861661.1, 245 aa)
- CmoM, tRNA-U34 5-carboxymethoxyuridine methylase CmoM (COG2227; EC:2.1.1.-): GO499_RS02530 (WP_161860712.1, 206 aa), GO499_RS12375 (WP_161862472.1, 237 aa), GO499_RS17845 (WP_161863456.1, 254 aa), GO499_RS18710 (WP_161863611.1, 196 aa)
- TapT, tRNA-U47 aminocarboxypropyltransferase TapT (COG1187; EC:2.5.1.25): GO499_RS01945 (WP_161860606.1, 261 aa)
- TrmL, tRNA(Leu) C34 or U34 (ribose-2'-O)-methylase TrmL, contains SPOUT domain (COG0219; EC 2.1.1.207): GO499_RS12765 (WP_161862538.1, 155 aa)
- TrmN6, tRNA1(Val) A37 N6-methylase TrmN6 (COG4123; EC 2.1.1.223): GO499_RS18455 (WP_161863566.1, 254 aa)
- TruA, tRNA-U38,U39,U40 pseudouridine synthase TruA (COG0101; EC 5.4.99.12): GO499_RS13365 (WP_161862647.1, 260 aa)
- TruB, tRNA-U55 pseudouridine synthase TruB (COG0130; EC 5.4.99.25): GO499_RS00295 (WP_161860302.1, 303 aa)
Not found in this genome: MiaE (COG4445), TcdA (COG1179), Bud32 (COG3642), Pcc1 (COG2892), Trm11 (COG1041), QueC (COG0603), QueD (COG0720), QueE (COG0602), QueFC (COG0780), CCA1 (COG1746), Cgi121 (COG1617), Gcd14 (COG2519), Pus10 (COG1258), SEN2 (COG1676), SelU (COG2603), Tan1 (COG1818), Thg1 (COG4021), TiaS (COG1571), TmcA (COG1444), TmcAL (COG1323), Trl1 (COG5324), Trm5 (COG2520), Dcm (COG0270), TrmK (COG2384), TrmO (COG1720), TrmR (COG4122), TrmY (COG1901), Trm1 (COG1867), Trm10 (COG2419), Trm14 (COG0116), TruD (COG0585), Tyw1 (COG0731), Tyw3 (COG1590),  (COG2117)
